One subsystem of EMBL GEMs Actinotalea ferrariae CF5 4, a genome-scale metabolic model of Actinotalea ferrariae CF5 4: 4 reactions and 1 gene.
The model file names no subsystems; reactions are grouped by the subsystem or pathway that their identifiers have in BiGG, VMH, KEGG or MetaCyc, so a group may be only a fragment of its pathway.

- H2O + 3'-AMP → Adenosine + Phosphate in the cytosol. 3  nucleotidase  3  AMP (EC 3.1.3.6), encoded by WP_034226874.1.
- H2O + 3'-UMP → Phosphate + Uridine in the cytosol. 3  nucleotidase  3  UMP (EC 3.1.3.6), encoded by WP_034226874.1.
- H2O + 3'-cmp → Cytidine + Phosphate in the cytosol. 3  nucleotidase  3  cMP (EC 3.1.3.6), encoded by WP_034226874.1.
- H2O + 3'-GMP → Guanosine + Phosphate in the cytosol. 3  nucleotidase  guanosine 3  phosphate (EC 3.1.3.6), encoded by WP_034226874.1.

Subsystem: Nucleotides and nucleic acids